One subsystem of EMBL GEMs Bifidobacterium magnum LMG 11591, a genome-scale metabolic model of Bifidobacterium magnum LMG 11591: 5 reactions and 8 genes.
The model file names no subsystems; reactions are grouped by the subsystem or pathway that their identifiers have in BiGG, VMH, KEGG or MetaCyc, so a group may be only a fragment of its pathway.

1. Glycerate kinase, EC 2.7.1.31
   ATP + (R)-Glycerate -> D-Glycerate 2-phosphate + ADP + H+  (cytosol)

2. Phosphoglycerate dehydrogenase, EC 1.1.1.95
   3-Phospho-D-glycerate + NAD+ -> 3-Phosphohydroxypyruvate + H+ + NADH  (cytosol)
   Genes: WP_022859585.1 or WP_022860255.1 or WP_026502154.1

3. Phosphoserine transaminase, EC 2.6.1.52
   3-Phosphohydroxypyruvate + L-Glutamate -> 2-Oxoglutarate + O-Phospho-L-serine  (cytosol)
   Genes: WP_022860138.1

4. Phosphoserine phosphatase (L-serine), EC 3.1.3.3
   H2O + O-Phospho-L-serine -> Phosphate + L-Serine  (cytosol)
   Genes: WP_022859856.1 or WP_026501889.1

5. L-serine deaminase, EC 4.3.1.19
   L-Serine -> Ammonium + Pyruvate  (cytosol)
   Genes: WP_022860290.1 or WP_026501858.1

Subsystem: Glycine and Serine Metabolism